1,6-anhydro-N-acetylmuramate degradation in Myxococcus llanfairpwllgwyngyllgogerychwyrndrobwllllantysiliogogogochensis

Class: Amino-sugar metabolism. Proteins placed by automatic annotation (unreviewed entries).

Member: anhydro-N-acetylmuramic acid kinase (EC 2.7.1.170). Genes: anmK (FJV41_46740, A0A540WJ43)
  1,6-anhydro-N-acetyl-beta-muramate + ATP + H2O = N-acetyl-D-muramate 6-phosphate + ADP + H(+) [RHEA:24952]
Member: N-acetylmuramic acid 6-phosphate etherase (EC 4.2.1.126). Genes: murQ (FJV41_46745, A0A540WJ48)
  N-acetyl-D-muramate 6-phosphate + H2O = N-acetyl-D-glucosamine 6-phosphate + (R)-lactate [RHEA:26410]
